Organism: Lotus japonicus
Source: MapMan bin assignment (MapMan store resource 543)

Genes assigned to this bin (1):
- lotjagi1g1v0397200

MapMan bin: Protein homeostasis > ubiquitin-proteasome system > 26S proteasome > 20S core particle > beta-type components > component beta type-1
Identifier: 19.2.5.1.2.1
Parent bin: Protein homeostasis > ubiquitin-proteasome system > 26S proteasome > 20S core particle > beta-type components
